Enterobacter roggenkampii ECC-247
=================================

Carbohydrate-active enzymes of this genome, by CAZy family (locus or protein name [GenBank protein]).
Taxonomy ID: 1812935
Lineage: cellular organisms; Bacteria; Pseudomonadati; Pseudomonadota; Gammaproteobacteria; Enterobacterales; Enterobacteriaceae; Enterobacter; Enterobacter cloacae complex
Glycoside Hydrolases (GH) in 68 proteins; GlycosylTransferases (GT) in 43 proteins; Carbohydrate Esterases (CE) in 7 proteins; Carbohydrate-Binding Modules (CBM) in 12 proteins

GH1 (6): V1591_21770 [XJD16474.1]; V1591_03155 [XJD17255.1]; V1591_19750 [XJD16099.1]; V1591_09915 [XJD18484.1]; V1591_18285 (AscB) [XJD15844.1]; V1591_21060 [XJD16345.1]
GH2 (2): V1591_08130 [XJD18160.1]; V1591_14605 [XJD15159.1]
GH3 (3): V1591_18245 (BglX) [XJD15836.1]; V1591_11500 (NagZ) [XJD18825.1]; V1591_12435 [XJD14767.1]
GH4 (3): V1591_20255 [XJD16198.1]; V1591_12245 [XJD14735.1]; V1591_03040 [XJD17233.1]
GH5 (1): V1591_05685 [XJD17709.1]
GH8 (2): V1591_01770 (BcsZ) [XJD18758.1]; V1591_01810 [XJD18760.1]
GH13 (5): V1591_03780 [XJD17370.1]; V1591_14050 [XJD15061.1]; V1591_14510 (TreY) [XJD15140.1]; V1591_05450 (TreC) [XJD17667.1]; V1591_17340 (AmyA) [XJD15670.1]
GH18 (1): V1591_12080 [XJD14703.1]
GH18+CBM5+CBM5 (1): V1591_10295 [XJD18559.1]
GH19 (2): V1591_19870 [XJD16123.1]; V1591_11870 [XJD14663.1]
GH19+CBM73 (1): V1591_10305 [XJD18561.1]
GH20 (1): V1591_05470 [XJD17670.1]
GH23 (5): V1591_20390 (MltF) [XJD16225.1]; V1591_06205 (SltY) [XJD17804.1]; V1591_10300 (IagB) [XJD18560.1]; V1591_16225 (EmtA) [XJD15461.1]; V1591_22070 (MltC) [XJD18914.1]
GH23+CBM50+CBM50 (1): V1591_07225 (MltD) [XJD17991.1]
GH24 (3): V1591_04545 [XJD17503.1]; V1591_01705 (fragment) [XJD17001.1]; V1591_16660 [XJD15544.1]
GH31 (3): V1591_03325 (YicI) [XJD17284.1]; V1591_09945 [XJD18490.1]; V1591_02610 [XJD17156.1]
GH32 (2): V1591_14660 [XJD15169.1]; V1591_18135 [XJD15815.1]
GH36 (2): V1591_22955 [XJD16687.1]; V1591_02505 [XJD17136.1]
GH37 (2): V1591_01690 [XJD16999.1]; V1591_16205 [XJD15457.1]
GH38 (2): V1591_05430 [XJD17663.1]; V1591_09445 (MngB) [XJD18401.1]
GH43 (1): V1591_06745 [XJD17905.1]
GH43+CBM91 (1): V1591_05545 [XJD17683.1]
GH65 (1): V1591_15370 [XJD15301.1]
GH73 (3): V1591_11370 (FlgJ) [XJD14570.1]; V1591_16040 (TssI) [XJD15424.1]; V1591_03785 [XJD17371.1]
GH77 (1): V1591_01205 (MalQ) [XJD16913.1]
GH102 (1): V1591_21460 (MltA) [XJD16422.1]
GH103 (1): V1591_20975 (MltB) [XJD16328.1]
GH186 (2): V1591_11215 (MdoG) [XJD18732.1]; V1591_14125 [XJD15072.1]
GHnc (3): V1591_23625 [XJD19083.1]; V1591_03070 [XJD17239.1]; V1591_23350 [XJD18952.1]
GT2 (13): V1591_01780 (BcsA) [XJD17014.1]; V1591_19890 [XJD16126.1]; V1591_17900 (WcaE) [XJD15770.1]; V1591_22870 (WcaA) [XJD18925.1]; V1591_11220 (MdoH) [XJD18733.1]; V1591_17920 (WcaA) [XJD15773.1]; V1591_01420 (ArnC) [XJD18751.1]; V1591_03500 [XJD17317.1]; V1591_14575 [XJD15153.1]; V1591_01345 [XJD16939.1]; V1591_22170 (PgaC) [XJD16547.1]; V1591_03490 [XJD17315.1]; V1591_03555 [XJD17328.1]
GT4 (6): V1591_03505 [XJD17318.1]; V1591_17795 [XJD15750.1]; V1591_17875 (WcaI) [XJD15765.1]; V1591_03510 [XJD17319.1]; V1591_17800 [XJD15751.1]; V1591_17845 (WcaL) [XJD15759.1]
GT5 (1): V1591_01245 (GlgA) [XJD18749.1]
GT9 (3): V1591_03525 (RfaF) [XJD17322.1]; V1591_03520 (RfaC) [XJD17321.1]; V1591_03515 (RfaQ) [XJD17320.1]
GT19 (1): V1591_07075 (LpxB) [XJD17968.1]
GT20 (1): V1591_17125 (OtsA) [XJD15634.1]
GT26 (1): V1591_02090 (WecG) [XJD17062.1]
GT28 (1): V1591_06645 (MurG) [XJD17885.1]
GT30 (1): V1591_03495 (WaaA) [XJD17316.1]
GT35 (2): V1591_01240 (GlgP) [XJD16920.1]; V1591_01210 (MalP) [XJD16914.1]
GT51 (4): V1591_20240 (PbpC) [XJD16195.1]; V1591_01115 (MrcA) [XJD16895.1]; V1591_06915 (MrcB) [XJD17936.1]; V1591_00300 (MtgA) [XJD16744.1]
GT56 (1): V1591_02100 [XJD17064.1]
GT83 (1): V1591_01405 (ArnT) [XJD16951.1]
GT119 (2): V1591_06640 (FtsW) [XJD17884.1]; V1591_09095 (MrdB) [XJD18342.1]
GT120 (1): V1591_02095 (WzyE) [XJD17063.1]
GT121 (1): V1591_03550 [XJD17327.1]
GTnc (3): V1591_17910 (WcaC) [XJD15771.1]; V1591_03560 [XJD17329.1]; V1591_11890 [XJD14667.1]
CE4 (1): V1591_10910 (PuuE) [XJD18674.1]
CE4+GH153 (1): V1591_22165 (PgaB) [XJD16546.1]
CE8 (1): V1591_09630 [XJD18429.1]
CE9 (2): V1591_22930 (NagA) [XJD16682.1]; V1591_09250 (NagA) [XJD18364.1]
CE11 (1): V1591_06675 (LpxC) [XJD17891.1]
CEnc (1): V1591_12250 (ChbG) [XJD14736.1]
CBM34+GH13 (1): V1591_07820 (MalZ) [XJD18101.1]
CBM48+GH13 (4): V1591_01255 (GlgX) [XJD16922.1]; V1591_14515 (TreZ) [XJD15141.1]; V1591_14505 (GlgX) [XJD15139.1]; V1591_01260 (GlgB) [XJD16923.1]
CBM50 (3): V1591_21705 (ActS) [XJD16462.1]; V1591_16925 (MepM) [XJD15596.1]; V1591_21220 (NlpD) [XJD16376.1]